A KEGG organism pathway
Organism: Hymenobacter sublimis (Prokaryotes > Bacteria > Bacteroidota > Hymenobacter)
Genes are placed on KEGG's reference pathway by orthology. The organism may not use every step.
Only part of this genome's gene assignments is listed here.

Reactions
di-trans,poly-cis-Undecaprenyl diphosphate => di-trans,poly-cis-Undecaprenyl phosphate. di-trans,poly-cis-Undecaprenyl diphosphate + H2O <=> di-trans,poly-cis-Undecaprenyl phosphate + Orthophosphate (R05627, EC 3.6.1.27). Catalysed by undecaprenyl-diphosphatase: MWH26_12810; undecaprenyl-diphosphatase: MWH26_08765.
UDP-N-acetyl-D-glucosamine + di-trans,poly-cis-Undecaprenyl phosphate => N-Acetyl-alpha-D-glucosaminyl-diphospho-ditrans,octacis-undecaprenol. UDP-N-acetyl-D-glucosamine + di-trans,poly-cis-Undecaprenyl phosphate <=> N-Acetyl-alpha-D-glucosaminyl-diphospho-ditrans,octacis-undecaprenol + UMP (R12859, EC 2.7.8.33). Catalysed by UDP-GlcNAc:undecaprenyl-phosphate/decaprenyl-phosphate GlcNAc-1-phosphate transferase: MWH26_00190.
N-Acetyl-alpha-D-glucosaminyl-diphospho-ditrans,octacis-undecaprenol + UDP-N-acetyl-D-mannosamine => N-Acetyl-beta-D-mannosaminyl-(1->4)-N-acetyl-alpha-D-glucosaminyl-diphospho-ditrans,octacis-undecaprenol. UDP-N-acetyl-D-mannosamine + N-Acetyl-alpha-D-glucosaminyl-diphospho-ditrans,octacis-undecaprenol <=> N-Acetyl-beta-D-mannosaminyl-(1->4)-N-acetyl-alpha-D-glucosaminyl-diphospho-ditrans,octacis-undecaprenol + UDP (R06129, EC 2.4.1.187). Catalysed by N-acetylglucosaminyldiphosphoundecaprenol N-acetyl-beta-D-mannosaminyltransferase: MWH26_04990.

Name of this pathway: Teichoic acid biosynthesis - Hymenobacter sublimis
KEGG pathway hsb00552
Class: Metabolism > Glycan biosynthesis and metabolism
